Organism: Catellatospora coxensis. Proteins placed by automatic annotation (unreviewed entries).

Member: enoyl-[acyl-carrier-protein] reductase (NADH) (EC 1.3.1.9). Genes: Cco03nite_49260 (A0A8J3L435)
  a 2,3-saturated acyl-[ACP] + NAD(+) = a (2E)-enoyl-[ACP] + NADH + H(+) [RHEA:10240]

Pathway: mycolic acid biosynthesis (lipid metabolism) in Catellatospora coxensis.
